L-methionine biosynthesis via de novo pathway in Phnomibacter ginsenosidimutans

Class: Amino-acid biosynthesis. Proteins placed by automatic annotation (unreviewed entries).

Sub-pathway: L-homoserine from L-aspartate
Step 1 of 3: aspartate kinase (EC 2.7.2.4). Genes: GLV81_10680 (A0A6I6G751), GLV81_08590 (A0A6I6GMJ0)
  L-aspartate + ATP = 4-phospho-L-aspartate + ADP [RHEA:23776]
Step 2 of 3: aspartate-semialdehyde dehydrogenase (EC 1.2.1.11). Genes: asd (GLV81_01150, A0A6I6GGV2)
  L-aspartate 4-semialdehyde + phosphate + NADP(+) = 4-phospho-L-aspartate + NADPH + H(+) [RHEA:24284]
Step 3 of 3: homoserine dehydrogenase (EC 1.1.1.3). Genes: GLV81_03490 (A0A6I6GG18)
  L-homoserine + NADP(+) = L-aspartate 4-semialdehyde + NADPH + H(+) [RHEA:15761]

Sub-pathway: O-acetyl-L-homoserine from L-homoserine
Step 1 of 1: homoserine O-acetyltransferase (EC 2.3.1.31). Genes: metX (GLV81_03485, A0A6I6G5P0)
  L-homoserine + acetyl-CoA = O-acetyl-L-homoserine + CoA [RHEA:13701]
